Metabolic network seed_Seed261594_1 of Bacillus anthracis: one group of reactions.

- Galactitol transport via PEP:Pyr PTS (rxn05567): galactitol 1-phosphate [cytoplasm] + pyruvate [cytoplasm] <=> galactitol [extracellular region] + phosphoenolpyruvate [cytoplasm]. Genes: peg.4235 and peg.4236
- ATP phosphohydrolase (polar-amino-acid-importing) (rxn05155): ATP [cytoplasm] + L-glutamine [extracellular region] + H2O [cytoplasm] => ADP [cytoplasm] + H(+) [cytoplasm] + L-glutamine [cytoplasm] + phosphate [cytoplasm]. Genes: peg.648 or (peg.906 and peg.907 and peg.908 and peg.909)
- TRANS-RXNBWI-115637.ce.maizeexp.GLT_GLT (rxn05297): H(+) (translocated) [extracellular region] + L-glutamate [extracellular region] <=> H(+) (translocated) [cytoplasm] + L-glutamate [cytoplasm]. Genes: peg.1641 or peg.1958 or peg.1600
- TRANS-RXNBWI-115531.ce (rxn05578): H(+) (translocated) [extracellular region] + sn-glycerol 3-phosphate [extracellular region] <=> H(+) (translocated) [cytoplasm] + sn-glycerol 3-phosphate [cytoplasm]. Genes: peg.926
- Glycine betaine transport via ABC system (rxn05181): ATP [cytoplasm] + glycine betaine [extracellular region] + H2O [cytoplasm] => ADP [cytoplasm] + H(+) [cytoplasm] + glycine betaine [cytoplasm] + phosphate [cytoplasm]. Genes: (peg.2400 and peg.2401) or (peg.2869 and peg.2870 and peg.2871)
- Glycine betaine transport via proton symport, reversible (rxn05579): H(+) (translocated) [extracellular region] + glycine betaine [extracellular region] <=> H(+) (translocated) [cytoplasm] + glycine betaine [cytoplasm]. Genes: peg.825 or peg.5376
- RXN0-1683.ce.maizeexp.GLYCEROL_GLYCEROL (rxn05581): glycerol [extracellular region] <=> glycerol [cytoplasm]. Genes: peg.1262
- hexanesulfonate transport via ABC system (rxn05585): 1-hexanesulfonic acid [extracellular region] + ATP [cytoplasm] + H2O [cytoplasm] => ADP [cytoplasm] + 1-hexanesulfonic acid [cytoplasm] + H(+) [cytoplasm] + phosphate [cytoplasm]. Genes: peg.2990 and peg.2991 and peg.2992
- Mercury (Hg+2) ABC transporter (rxn10343): ATP [cytoplasm] + Hg(2+) [cytoplasm] + H2O [cytoplasm] => ADP [cytoplasm] + Hg(2+) [extracellular region] + H(+) [cytoplasm] + phosphate [cytoplasm]. Genes: peg.690
- (K++H+)-ATPase (rxn10168): ATP [cytoplasm] + K(+) [extracellular region] + H2O [cytoplasm] => ADP [cytoplasm] + H(+) [cytoplasm] + K(+) [cytoplasm] + phosphate [cytoplasm]. Genes: peg.1000 and peg.1001 and peg.1002
- hydrogenase (ubiquinone-8: 2 protons) (rxn10118): 2 H(+) (translocated) [cytoplasm] + H2 [cytoplasm] + ubiquinone-8 [cytoplasm] => 2 H(+) (translocated) [extracellular region] + ubiquinol-8 [cytoplasm]. Genes: peg.2087 or peg.5362 or peg.4975
- TRANS-RXNBWI-115637.ce.maizeexp.ILE_ILE (rxn05244): H(+) (translocated) [extracellular region] + L-isoleucine [extracellular region] <=> H(+) (translocated) [cytoplasm] + L-isoleucine [cytoplasm]. Genes: peg.1056 or peg.1650 or peg.2198 or peg.3197 or peg.4729 or peg.953
- Isethionate transport via ABC system (rxn05594): ATP [cytoplasm] + 2-hydroxyethane-1-sulfonate [extracellular region] + H2O [cytoplasm] => ADP [cytoplasm] + 2-hydroxyethane-1-sulfonate [cytoplasm] + H(+) [cytoplasm] + phosphate [cytoplasm]. Genes: peg.2990 and peg.2991 and peg.2992
- TRANS-RXNBWI-115525.ce.maizeexp.K+_K+ (rxn05596): H(+) (translocated) [extracellular region] + K(+) [cytoplasm] <=> H(+) (translocated) [cytoplasm] + K(+) [extracellular region]. Genes: peg.1525 or peg.4161
- TRANS-RXN-187.ce (rxn05206): K(+) [extracellular region] <=> K(+) [cytoplasm]. Genes: peg.5606 or peg.2387
- cysteate transport via ABC system (rxn05599): ATP [cytoplasm] + L-cysteate [extracellular region] + H2O [cytoplasm] => ADP [cytoplasm] + H(+) [cytoplasm] + L-cysteate [cytoplasm] + phosphate [cytoplasm]. Genes: peg.2990 and peg.2991 and peg.2992
- L-lactate reversible transport via proton symport (rxn05602): H(+) (translocated) [extracellular region] + (S)-lactate [extracellular region] <=> H(+) (translocated) [cytoplasm] + (S)-lactate [cytoplasm]. Genes: peg.1464 or peg.878 or peg.5366
- Na+/malate symporter (rxn05207): (S)-malate [extracellular region] + Na(+) [extracellular region] <=> (S)-malate [cytoplasm] + Na(+) [cytoplasm]. Genes: peg.848
- malate-H+/Na+-lactate antiporter (rxn05604): 2 H(+) (translocated) [extracellular region] + (S)-malate [extracellular region] + (S)-lactate [cytoplasm] + Na(+) [cytoplasm] <=> 2 H(+) (translocated) [cytoplasm] + (S)-malate [cytoplasm] + (S)-lactate [extracellular region] + Na(+) [extracellular region]. Genes: peg.848
- D-methionine transport via ABC system (rxn05183): D-methionine [extracellular region] + ATP [cytoplasm] + H2O [cytoplasm] => ADP [cytoplasm] + D-methionine [cytoplasm] + H(+) [cytoplasm] + phosphate [cytoplasm]. Genes: peg.473 or peg.474 or peg.475 or (peg.5134 and peg.5135 and peg.5136 and peg.5137) or (peg.597 and peg.598 and peg.599)
- L-methionine R-oxide transport via ABC system (rxn05614): ATP [cytoplasm] + L methionine R oxide [extracellular region] + H2O [cytoplasm] => ADP [cytoplasm] + H(+) [cytoplasm] + L methionine R oxide [cytoplasm] + phosphate [cytoplasm]. Genes: peg.473 or peg.474 or peg.475 or (peg.5134 and peg.5135 and peg.5136 and peg.5137) or (peg.597 and peg.598 and peg.599)
- nonpolar-amino-acid-transporting ATPase (rxn05219): ATP [cytoplasm] + L-methionine [extracellular region] + H2O [cytoplasm] => ADP [cytoplasm] + H(+) [cytoplasm] + L-methionine [cytoplasm] + phosphate [cytoplasm]. Genes: peg.473 or peg.474 or peg.475 or (peg.5134 and peg.5135 and peg.5136 and peg.5137) or (peg.597 and peg.598 and peg.599)
- ATP phosphohydrolase (Mg2+-importing) (rxn10571): ATP [cytoplasm] + Mg(2+) [extracellular region] + H2O [cytoplasm] => ADP [cytoplasm] + H(+) [cytoplasm] + Mg(2+) [cytoplasm] + phosphate [cytoplasm]
- TRANS-RXN-141.ce (rxn05616): Mg(2+) [extracellular region] => Mg(2+) [cytoplasm]. Genes: peg.4273
- ABC-type manganese permease complex (rxn05149): ATP [cytoplasm] + Mn(2+) [extracellular region] + H2O [cytoplasm] => ADP [cytoplasm] + H(+) [cytoplasm] + Mn(2+) [cytoplasm] + phosphate [cytoplasm]. Genes: peg.3233 and peg.3234 and peg.3235
- manganese transport in via proton symport (rxn05618): H(+) (translocated) [extracellular region] + Mn(2+) [extracellular region] => H(+) (translocated) [cytoplasm] + Mn(2+) [cytoplasm]. Genes: peg.2030
- ATP phosphohydrolase (molybdate-importing) (rxn05619): ATP [cytoplasm] + molybdate [extracellular region] + H2O [cytoplasm] => ADP [cytoplasm] + H(+) [cytoplasm] + molybdate [cytoplasm] + phosphate [cytoplasm]. Genes: peg.500 and peg.502
- methanesulfonate transport via ABC system (rxn05621): ATP [cytoplasm] + methanesulfonate [extracellular region] + H2O [cytoplasm] => ADP [cytoplasm] + methanesulfonate [cytoplasm] + H(+) [cytoplasm] + phosphate [cytoplasm]. Genes: peg.2990 and peg.2991 and peg.2992
- TRANS-RXNBWI-115525.ce.maizeexp.NA+_NA+ (rxn05209): H(+) (translocated) [extracellular region] + Na(+) [cytoplasm] <=> H(+) (translocated) [cytoplasm] + Na(+) [extracellular region]. Genes: peg.1929 or peg.4311 or peg.4720 or peg.4921 or peg.5199 or peg.624
- NADH dehydrogenase (ubiquinone-8 & 3.5 protons) (rxn10122): 7 H(+) (translocated) [extracellular region] + 2 ubiquinol-8 [cytoplasm] + 2 NAD(+) [cytoplasm] <=> 7 H(+) (translocated) [cytoplasm] + 2 NADH [cytoplasm] + 2 ubiquinone-8 [cytoplasm] + 2 H(+) [cytoplasm]. Genes: peg.5424 and peg.5425 and peg.5426 and peg.5427 and peg.5428 and peg.5429 and peg.5430 and peg.5431 and peg.5432 and peg.5433 and peg.5434
- NMN permease (rxn10181): beta-nicotinamide D-ribonucleotide [extracellular region] <=> beta-nicotinamide D-ribonucleotide [cytoplasm]. Genes: peg.498
- nitrite transport in via proton symport, reversible (rxn05625): H(+) (translocated) [extracellular region] + nitrite [extracellular region] <=> H(+) (translocated) [cytoplasm] + nitrite [cytoplasm]. Genes: peg.1523 or peg.2271
- nitrate transport in via proton symport (rxn05627): H(+) (translocated) [extracellular region] + nitrate [extracellular region] <=> H(+) (translocated) [cytoplasm] + nitrate [cytoplasm]. Genes: peg.2271
- TRANS-RXNAVI-26568.ce (rxn05468): O2 [extracellular region] <=> O2 [cytoplasm]
- phosphate-transporting ATPase (rxn05145): ADP [cytoplasm] + H(+) [cytoplasm] + 2 phosphate [cytoplasm] <=> ATP [cytoplasm] + phosphate [extracellular region] + H2O [cytoplasm]. Genes: (peg.4452 and peg.4453 and peg.4454 and peg.4455) or (peg.976 and peg.977 and peg.978)
- Inorganic phosphate transporter (rxn05312): H(+) (translocated) [cytoplasm] + phosphate [cytoplasm] => H(+) (translocated) [extracellular region] + phosphate [extracellular region]. Genes: peg.1661
- phosphate transport in/out via three Na+ symporter (rxn05313): 3 Na(+) [extracellular region] + phosphate [extracellular region] <=> 3 Na(+) [cytoplasm] + phosphate [cytoplasm]. Genes: peg.1042
- Pantothenate sodium symporter (rxn10180): Na(+) [extracellular region] + (R)-pantothenate [extracellular region] <=> Na(+) [cytoplasm] + (R)-pantothenate [cytoplasm]. Genes: peg.3611
- Na+/Proline-L symporter (rxn05221): L-proline [extracellular region] + Na(+) [extracellular region] <=> L-proline [cytoplasm] + Na(+) [cytoplasm]. Genes: peg.1454
- nonpolar-amino-acid-transporting ATPase (rxn05165): L-proline [extracellular region] + ATP [cytoplasm] + H2O [cytoplasm] => ADP [cytoplasm] + L-proline [cytoplasm] + H(+) [cytoplasm] + phosphate [cytoplasm]. Genes: peg.2400
- putrescine transport via ABC system (rxn05163): putrescine [extracellular region] + ATP [cytoplasm] + H2O [cytoplasm] => ADP [cytoplasm] + putrescine [cytoplasm] + H(+) [cytoplasm] + phosphate [cytoplasm]. Genes: peg.1501 and peg.1502 and peg.1503 and peg.1504
- riboflavin transport in via proton symport (rxn05645): H(+) (translocated) [extracellular region] + riboflavin [extracellular region] <=> H(+) (translocated) [cytoplasm] + riboflavin [cytoplasm]. Genes: peg.1689
- D-ribose transport out via ABC system (rxn05644): D-ribose [cytoplasm] + ATP [cytoplasm] + H2O [cytoplasm] => ADP [cytoplasm] + D-ribose [extracellular region] + H(+) [cytoplasm] + phosphate [cytoplasm]. Genes: peg.930 and peg.931 and peg.932 and peg.933
- TRANS-RXNBWI-115637.ce.maizeexp.SER_SER (rxn05307): H(+) (translocated) [extracellular region] + L-serine [extracellular region] <=> H(+) (translocated) [cytoplasm] + L-serine [cytoplasm]. Genes: peg.3329 or peg.3468
- sulfate transport in via proton symport (rxn05651): H(+) (translocated) [extracellular region] + sulfate [extracellular region] <=> H(+) (translocated) [cytoplasm] + sulfate [cytoplasm]. Genes: peg.1126 or peg.919
- spermidine transport via ABC system (rxn05175): spermidine [extracellular region] + ATP [cytoplasm] + H2O [cytoplasm] => ADP [cytoplasm] + spermidine [cytoplasm] + H(+) [cytoplasm] + phosphate [cytoplasm]. Genes: peg.1501 and peg.1502 and peg.1503 and peg.1504
- sulfoacetate transport via ABC system (rxn05656): ATP [cytoplasm] + sulfoacetate [extracellular region] + H2O [cytoplasm] => ADP [cytoplasm] + sulfoacetate [cytoplasm] + H(+) [cytoplasm] + phosphate [cytoplasm]. Genes: peg.2990 and peg.2991 and peg.2992
- ATP phosphohydrolase (taurine-importing) (rxn05172): ATP [cytoplasm] + taurine [extracellular region] + H2O [cytoplasm] => ADP [cytoplasm] + H(+) [cytoplasm] + taurine [cytoplasm] + phosphate [cytoplasm]. Genes: peg.2990 and peg.2991 and peg.2992
- Transport of thymidine, extracellular (rxn05200): H(+) (translocated) [extracellular region] + thymidine [extracellular region] <=> H(+) (translocated) [cytoplasm] + thymidine [cytoplasm]. Genes: peg.3058 or peg.2039
- thiamine transport via ABC system (rxn05177): ATP [cytoplasm] + thiamine [extracellular region] + H2O [cytoplasm] => ADP [cytoplasm] + H(+) [cytoplasm] + thiamine [cytoplasm] + phosphate [cytoplasm]
- nonpolar-amino-acid-transporting ATPase (rxn05168): L-valine [extracellular region] + ATP [cytoplasm] + H2O [cytoplasm] => ADP [cytoplasm] + L-valine [cytoplasm] + H(+) [cytoplasm] + phosphate [cytoplasm]. Genes: peg.2075 and peg.2077 and peg.2078 and peg.2079 and peg.2080
- TRANS-RXNBWI-115637.ce.maizeexp.VAL_VAL (rxn05669): H(+) (translocated) [extracellular region] + L-valine [extracellular region] <=> H(+) (translocated) [cytoplasm] + L-valine [cytoplasm]. Genes: peg.1056 or peg.1650 or peg.2198 or peg.3197 or peg.4729 or peg.953
- TRANS-RXN-206.ce (rxn05202): H(+) (translocated) [extracellular region] + xanthine [extracellular region] <=> H(+) (translocated) [cytoplasm] + xanthine [cytoplasm]. Genes: peg.1776
- ZN2t4 (rxn05315): H(+) (translocated) [extracellular region] + Zn(2+) [cytoplasm] + K(+) [extracellular region] <=> H(+) (translocated) [cytoplasm] + Zn(2+) [extracellular region] + K(+) [cytoplasm]. Genes: peg.1921
- zinc transport via ABC system (rxn05150): ATP [cytoplasm] + Zn(2+) [extracellular region] + H2O [cytoplasm] => ADP [cytoplasm] + Zn(2+) [cytoplasm] + H(+) [cytoplasm] + phosphate [cytoplasm]. Genes: peg.2172 and peg.4463 and peg.4464
- L-arabinose transport via ABC system (rxn05173): L-arabinose [extracellular region] + ATP [cytoplasm] + H2O [cytoplasm] => ADP [cytoplasm] + L-arabinose [cytoplasm] + H(+) [cytoplasm] + phosphate [cytoplasm]. Genes: peg.4201
- oligopeptide-transporting ATPase (rxn05543): ATP [cytoplasm] + L-alanyl-L-histidine [extracellular region] + H2O [cytoplasm] => ADP [cytoplasm] + L-alanyl-L-histidine [cytoplasm] + H(+) [cytoplasm] + phosphate [cytoplasm]. Genes: peg.1156 or (peg.1403 and peg.1404 and peg.1405 and peg.1406 and peg.1407) or peg.2178 or (peg.4677 and peg.4678) or peg.526 or (peg.922 and peg.924)
- Butyro-betaine ABC transport (rxn05193): ATP [cytoplasm] + Butyro-betaine [extracellular region] + H2O [cytoplasm] => ADP [cytoplasm] + Butyro-betaine [cytoplasm] + H(+) [cytoplasm] + phosphate [cytoplasm]. Genes: (peg.2869 and peg.2870 and peg.2871) or peg.2401
- Na+ lactate / malate H+ antiporter (rxn05208): H(+) (translocated) [extracellular region] + (S)-malate [extracellular region] + (R)-lactate [cytoplasm] + Na(+) [cytoplasm] <=> H(+) (translocated) [cytoplasm] + (S)-malate [cytoplasm] + (R)-lactate [extracellular region] + Na(+) [extracellular region]. Genes: peg.848
- Biotin ABC transporter (rxn05223): ATP [cytoplasm] + biotin [extracellular region] + H2O [cytoplasm] => ADP [cytoplasm] + biotin [cytoplasm] + H(+) [cytoplasm] + phosphate [cytoplasm]. Genes: peg.3686 or peg.5070
- glucose/mannose:H+ permease (rxn05225): H(+) (translocated) [extracellular region] + D-mannose [extracellular region] + D-glucose [cytoplasm] <=> H(+) (translocated) [cytoplasm] + D-mannose [cytoplasm] + D-glucose [extracellular region]. Genes: peg.3307
- arsenobetaine transport in via ABC system (rxn05504): ATP [cytoplasm] + Arsenobetaine [extracellular region] + H2O [cytoplasm] => ADP [cytoplasm] + H(+) [cytoplasm] + Arsenobetaine [cytoplasm] + phosphate [cytoplasm]. Genes: (peg.2869 and peg.2870 and peg.2871) or peg.2401
- arsenobetaine transport in via proton symport (rxn05505): H(+) (translocated) [extracellular region] + Arsenobetaine [extracellular region] <=> H(+) (translocated) [cytoplasm] + Arsenobetaine [cytoplasm]. Genes: peg.825 or peg.5376
- Fructose transport via PEP:Pyr PTS (f6p generating) (rxn10175): beta-D-fructose 6-phosphate [cytoplasm] + pyruvate [cytoplasm] <=> D-fructose [extracellular region] + phosphoenolpyruvate [cytoplasm]. Genes: peg.4235 and peg.4236
- menauinol oxidase (7:2 protons) (rxn10046): 8 H(+) (translocated) [cytoplasm] + O2 [cytoplasm] + 2 menaquinol-7 [cytoplasm] => 8 H(+) (translocated) [extracellular region] + 2 menaquinone-7 [cytoplasm] + 2 H2O [cytoplasm]. Genes: peg.963 and peg.964 and peg.965 and peg.966
- Lead (Pb+2) ABC transporter (rxn10344): Pb(2+) [cytoplasm] + ATP [cytoplasm] + H2O [cytoplasm] => ADP [cytoplasm] + Pb(2+) [extracellular region] + H(+) [cytoplasm] + phosphate [cytoplasm]. Genes: peg.690
- Gly-Cys ABC transporters (rxn12848): ATP [cytoplasm] + Gly-Cys [extracellular region] + H2O [cytoplasm] => ADP [cytoplasm] + H(+) [cytoplasm] + Gly-Cys [cytoplasm] + phosphate [cytoplasm]. Genes: peg.1156 or (peg.1403 and peg.1404 and peg.1405 and peg.1406 and peg.1407) or peg.2178 or (peg.4677 and peg.4678) or peg.526 or (peg.922 and peg.924)
- Gly-Try ABC transporters (rxn12851): ATP [cytoplasm] + Gly-Tyr [extracellular region] + H2O [cytoplasm] => ADP [cytoplasm] + H(+) [cytoplasm] + Gly-Tyr [cytoplasm] + phosphate [cytoplasm]. Genes: peg.1156 or (peg.1403 and peg.1404 and peg.1405 and peg.1406 and peg.1407) or peg.2178 or (peg.4677 and peg.4678) or peg.526 or (peg.922 and peg.924)
- cytochrome-c reductase (menaquinol 7: 3 protons) (rxn10044): 3 H(+) (translocated) [extracellular region] + menaquinone-7 [cytoplasm] + 2 Cytochrome c2 [cytoplasm] <=> 3 H(+) (translocated) [cytoplasm] + 2 Cytochrome c3 [cytoplasm] + menaquinol-7 [cytoplasm]. Genes: peg.1729 and peg.1730 and peg.1731
- Crotono-betaine ABC transport (rxn05192): ATP [cytoplasm] + Crotono-betaine [extracellular region] + H2O [cytoplasm] => ADP [cytoplasm] + H(+) [cytoplasm] + Crotono-betaine [cytoplasm] + phosphate [cytoplasm]. Genes: (peg.2869 and peg.2870 and peg.2871) or peg.2401
- Gly-Phe ABC transporters (rxn12850): ATP [cytoplasm] + Gly-Phe [extracellular region] + H2O [cytoplasm] => ADP [cytoplasm] + H(+) [cytoplasm] + Gly-Phe [cytoplasm] + phosphate [cytoplasm]. Genes: peg.1156 or (peg.1403 and peg.1404 and peg.1405 and peg.1406 and peg.1407) or peg.2178 or (peg.4677 and peg.4678) or peg.526 or (peg.922 and peg.924)
- D-mannose transport via PEP:Pyr PTS (rxn05610): D-mannose [extracellular region] + phosphoenolpyruvate [cytoplasm] <=> alpha-D-mannose 6-phosphate [cytoplasm] + pyruvate [cytoplasm]. Genes: peg.4235 and peg.4236
- mannitol transport via PEP:Pyr PTS (rxn05617): D-mannitol 1-phosphate [cytoplasm] + pyruvate [cytoplasm] <=> D-mannitol [extracellular region] + phosphoenolpyruvate [cytoplasm]. Genes: peg.4235 and peg.4236
- MOPS transport via ABC system (rxn05620): ATP [cytoplasm] + 3-(N-morpholino)propanesulfonate [extracellular region] + H2O [cytoplasm] => ADP [cytoplasm] + H(+) [cytoplasm] + 3-(N-morpholino)propanesulfonate [cytoplasm] + phosphate [cytoplasm]. Genes: peg.2990 and peg.2991 and peg.2992
- (rxn10120): 2 H(+) (translocated) [extracellular region] + nitrite [cytoplasm] + ubiquinone-8 [cytoplasm] + H2O [cytoplasm] <=> 2 H(+) (translocated) [cytoplasm] + ubiquinol-8 [cytoplasm] + nitrate [cytoplasm]. Genes: peg.2258 and peg.2259 and peg.2260 and peg.2261
- TRANS-RXNBWI-115637.ce.maizeexp.PRO_PRO (rxn05638): H(+) (translocated) [extracellular region] + L-proline [extracellular region] <=> H(+) (translocated) [cytoplasm] + L-proline [cytoplasm]. Genes: peg.3085
- TRANS-RXNBWI-115362.ce.maizeexp.PRO_PRO (rxn10945): L-proline [extracellular region] <=> L-proline [cytoplasm]. Genes: peg.3085
- monosaccharide-transporting ATPase (rxn05160): D-ribose [extracellular region] + ATP [cytoplasm] + H2O [cytoplasm] => ADP [cytoplasm] + D-ribose [cytoplasm] + H(+) [cytoplasm] + phosphate [cytoplasm]. Genes: peg.930 and peg.931 and peg.932 and peg.933
- TRANS-RXN4LZ-7041.ce (rxn05667): urea [extracellular region] <=> urea [cytoplasm]
- cytochrome-c oxidase (H+/e- = 2) (rxn10043): 8 H(+) (translocated) [extracellular region] + 4 Cytochrome c3 [cytoplasm] + 2 H2O [cytoplasm] <=> 8 H(+) (translocated) [cytoplasm] + 4 Cytochrome c2 [cytoplasm] + O2 [cytoplasm]. Genes: peg.4123 and peg.4124 and peg.4125 and peg.4126
- oligopeptide-transporting ATPase (rxn05537): ATP [cytoplasm] + glycyl-L-aspartate [extracellular region] + H2O [cytoplasm] => ADP [cytoplasm] + glycyl-L-aspartate [cytoplasm] + H(+) [cytoplasm] + phosphate [cytoplasm]. Genes: peg.1156 or (peg.1403 and peg.1404 and peg.1405 and peg.1406 and peg.1407) or peg.2178 or (peg.4677 and peg.4678) or peg.526 or (peg.922 and peg.924)
- coupling factors (F0, F1 and CF1) (rxn10042): 4 H(+) (translocated) [extracellular region] + ADP [cytoplasm] + H(+) [cytoplasm] + phosphate [cytoplasm] <=> 4 H(+) (translocated) [cytoplasm] + ATP [cytoplasm] + H2O [cytoplasm]. Genes: peg.1201 or peg.3439 or peg.4949 or (peg.5438 and peg.5439 and peg.5440 and peg.5441 and peg.5442 and peg.5443 and peg.5444 and peg.5445 and peg.5446)
- butanesulfonate transport via ABC system (rxn05512): ATP [cytoplasm] + butane-1-sulfonate [extracellular region] + H2O [cytoplasm] => ADP [cytoplasm] + H(+) [cytoplasm] + butane-1-sulfonate [cytoplasm] + phosphate [cytoplasm]. Genes: peg.2990 and peg.2991 and peg.2992

Group: transport reactions (part 1 of 2)
